Pathway: Nicotinate and nicotinamide metabolism - Penaeus chinensis (fleshy prawn)
KEGG pathway pchn00760
Organism: Penaeus chinensis (fleshy prawn) (Eukaryotes > Animals > other Arthropods > Crustaceans)
Projected from a reference pathway through KEGG orthologs, so not all of it need apply to this organism.
Class: Metabolism > Metabolism of cofactors and vitamins

NAD biosynthesis, aspartate => quinolinate => NAD (module M00115, partly present):
(1) L-Aspartate => Iminoaspartate. L-Aspartate + NAD+ <=> Iminoaspartate + NADH + H+ (R07410, EC 1.4.1.21). Catalysed by aspartate dehydrogenase: 125031540. Alternatively: L-Aspartate + NADP+ <=> Iminoaspartate + NADPH + H+ (R07407, EC 1.4.1.21). Catalysed by aspartate dehydrogenase: 125031540.
(2) Iminoaspartate => Quinolinate. Reaction R04292. No gene is listed for this step.
(3) Quinolinate => Nicotinate D-ribonucleotide. Reaction R03348. No gene is listed for this step.
(4) Nicotinate D-ribonucleotide <=> Deamino-NAD+. ATP + Nicotinate D-ribonucleotide <=> Diphosphate + Deamino-NAD+ (R03005, EC 2.7.7.1, 2.7.7.18). Catalysed by nicotinamide mononucleotide adenylyltransferase: Nmnat (125029184).
(5) Deamino-NAD+ => NAD+. ATP + Deamino-NAD+ + L-Glutamine + H2O <=> AMP + Diphosphate + NAD+ + L-Glutamate (R00257, EC 6.3.5.1). Catalysed by NAD+ synthase (glutamine-hydrolysing): 125024575, Nadsyn (125044676).

Further reactions:
* Nicotinate D-ribonucleotide <=> Nicotinate. Nicotinate D-ribonucleotide + Diphosphate + ADP + Orthophosphate <=> Nicotinate + 5-Phospho-alpha-D-ribose 1-diphosphate + ATP + H2O + H+ (R01724, EC 6.3.4.21). Catalysed by nicotinate phosphoribosyltransferase: Naprt (125030709).
* Nicotinate D-ribonucleotide => Nicotinate D-ribonucleoside. Nicotinate D-ribonucleotide + H2O <=> Nicotinate D-ribonucleoside + Orthophosphate (R03346, EC 3.1.3.5). Catalysed by 5'-nucleotidase: Nt5b (125027914), 125044613.
* Nicotinate D-ribonucleoside <=> Nicotinate. Nicotinate D-ribonucleoside + Orthophosphate <=> Nicotinate + alpha-D-Ribose 1-phosphate + H+ (R02295, EC 2.4.2.1). Catalysed by purine-nucleoside phosphorylase: 125033950.
* Nicotinate D-ribonucleoside => Nicotinate D-ribonucleotide. Nicotinate D-ribonucleotide + ADP <=> Nicotinate D-ribonucleoside + ATP (R03347, EC 2.7.1.173). Catalysed by nicotinamide/nicotinate riboside kinase: 125035292, 125043888, 125043965.
* Deamino-NAD+ => Nicotinate D-ribonucleotide. Deamino-NAD+ + H2O <=> AMP + Nicotinate D-ribonucleotide (R03004, EC 3.6.1.22, 3.6.1.9). Catalysed by ectonucleotide pyrophosphatase/phosphodiesterase family member 1/3: 125026369, 125033296, 125038178, 125040712; NAD+ diphosphatase: 125042634.
* NAD+ => Nicotinamide. NAD+ + H2O <=> Nicotinamide + ADP-ribose (R00102, EC 3.2.2.6). Catalysed by NAD(+) hydrolase SARM1: Sarm (125040507).
* NAD+ => Nicotinamide D-ribonucleotide. NAD+ + H2O <=> AMP + Nicotinamide D-ribonucleotide (R00103, EC 3.6.1.22, 3.6.1.9). Catalysed by ectonucleotide pyrophosphatase/phosphodiesterase family member 1/3: 125026369, 125033296, 125038178, 125040712; NAD+ diphosphatase: 125042634.
* Nicotinamide D-ribonucleotide <=> NAD+. ATP + Nicotinamide D-ribonucleotide <=> Diphosphate + NAD+ (R00137, EC 2.7.7.1, 2.7.7.18). Catalysed by nicotinamide mononucleotide adenylyltransferase: Nmnat.
* NAD+ => NADP+. ATP + NAD+ <=> ADP + NADP+ (R00104, EC 2.7.1.23). Catalysed by NAD+ kinase: 125043533, Nadk2 (125044192).
* NAD+ => Nicotinamide. NAD+ + Histone N6-acetyl-L-lysine + H2O <=> Nicotinamide + Histone-L-lysine + O-Acetyl-ADP-ribose + H+ (R10633, EC 2.3.1.286). Catalysed by NAD-dependent protein deacetylase sirtuin 1: Sirt1 (125041249); NAD-dependent protein deacetylase sirtuin 2: 125042564; NAD-dependent protein deacetylase sirtuin 3: 125045405; NAD-dependent protein deacetylase/lipoamidase sirtuin 4: Sirt4 (125039523); NAD-dependent protein deacetylase sirtuin 5: 125042801; NAD-dependent protein deacetylase sirtuin 6: Sirt6 (125035721).
* NAD+ => Nicotinamide. NAD+ + Protein N6-acetyl-L-lysine + H2O <=> Nicotinamide + Protein lysine + O-Acetyl-ADP-ribose + H+ (R10634, EC 2.3.1.286). Catalysed by NAD-dependent protein deacetylase sirtuin 1: Sirt1; NAD-dependent protein deacetylase sirtuin 2: 125042564; NAD-dependent protein deacetylase sirtuin 3: 125045405; NAD-dependent protein deacetylase/lipoamidase sirtuin 4: Sirt4; NAD-dependent protein deacetylase sirtuin 5: 125042801; NAD-dependent protein deacetylase sirtuin 6: Sirt6.
* NAD+ <=> NADP+. NADPH + NAD+ + H+ <=> NADP+ + NADH + H+ (R13176, EC 7.1.1.1). Catalysed by proton-translocating NAD(P)+ transhydrogenase: 125034235.
* Nicotinamide D-ribonucleotide <=> Nicotinamide. Nicotinamide D-ribonucleotide + Diphosphate <=> Nicotinamide + 5-Phospho-alpha-D-ribose 1-diphosphate (R01271, EC 2.4.2.12). Catalysed by nicotinamide phosphoribosyltransferase: 125031477, 125031535.
* Nicotinamide D-ribonucleotide => Nicotinamide-beta-riboside. Nicotinamide D-ribonucleotide + H2O <=> Nicotinamide-beta-riboside + Orthophosphate (R02323, EC 3.1.3.5). Catalysed by 5'-nucleotidase: Nt5b, 125044613.
* Nicotinamide-beta-riboside <=> Nicotinamide. Nicotinamide-beta-riboside + Orthophosphate <=> Nicotinamide + alpha-D-Ribose 1-phosphate (R02294, EC 2.4.2.1). Catalysed by purine-nucleoside phosphorylase: 125033950.
* Nicotinamide-beta-riboside => Nicotinamide D-ribonucleotide. ATP + Nicotinamide-beta-riboside <=> ADP + Nicotinamide D-ribonucleotide (R02324, EC 2.7.1.22). Catalysed by nicotinamide/nicotinate riboside kinase: 125035292, 125043888, 125043965.
